A KEGG organism pathway
Organism: Roseateles depolymerans (Prokaryotes > Bacteria > Betaproteobacteria > Roseateles)
The steps and any description are KEGG's general ones. This genome's genes are matched to them by orthology.

Reactions
- Trinitrotoluene => 4-Hydroxylamino-2,6-dinitrotoluene. Trinitrotoluene + 2 NADPH + 2 H+ <=> 4-Hydroxylamino-2,6-dinitrotoluene + 2 NADP+ + H2O (R08014, EC 1.-.-.-). Catalysed by N-ethylmaleimide reductase: RD2015_1609, RD2015_181.
- Trinitrotoluene => 4-Hydroxylamino-2,6-dinitrotoluene. Trinitrotoluene + 2 NADH + 2 H+ <=> 4-Hydroxylamino-2,6-dinitrotoluene + 2 NAD+ + H2O (R08017, EC 1.-.-.-). Catalysed by N-ethylmaleimide reductase: RD2015_1609, RD2015_181.
- Trinitrotoluene => 2-Hydroxylamino-4,6-dinitrotoluene. Trinitrotoluene + 2 NADH + 2 H+ <=> 2-Hydroxylamino-4,6-dinitrotoluene + 2 NAD+ + H2O (R08042, EC 1.-.-.-). Catalysed by N-ethylmaleimide reductase: RD2015_1609, RD2015_181.

This pathway is Nitrotoluene degradation - Roseateles depolymerans.
KEGG pathway rdp00633
Class: Metabolism > Xenobiotics biodegradation and metabolism
